# Biosynthesis of various plant secondary metabolites - Uncultured Sphingopyxis sp. UC10
KEGG pathway sphu00999
Organism: Uncultured Sphingopyxis sp. UC10 (Prokaryotes > Bacteria > Alphaproteobacteria > Sphingopyxis)
Projected from a reference pathway through KEGG orthologs, so not all of it need apply to this organism.
Class: Metabolism > Biosynthesis of other secondary metabolites

[Reactions]
L-Methionine => S-Adenosyl-L-methionine. Orthophosphate + Diphosphate + S-Adenosyl-L-methionine <=> ATP + L-Methionine + H2O (R00177, EC 2.5.1.6). Catalysed by S-adenosylmethionine synthetase: metK (SPPYR_3149).
cis-beta-D-Glucosyl-2-hydroxycinnamate => cis-2-Hydroxycinnamate. cis-beta-D-Glucosyl-2-hydroxycinnamate + H2O <=> cis-2-Hydroxycinnamate + D-Glucose (R04998, EC 3.2.1.21). Catalysed by beta-glucosidase: bglX (SPPYR_0980), SPPYR_2276, SPPYR_3386; beta-glucosidase: bglA (SPPYR_0984).
3-Dehydroshikimate => 3,5-Dehydroshikimate. 3-Dehydroshikimate + NADP+ <=> 3,5-Dehydroshikimate + NADPH + H+ (R12885, EC 1.1.1.25). Catalysed by shikimate dehydrogenase: aroE (SPPYR_3639).
